Multi-process regulation > ppGpp (hyperphosphorylated guanylate) signalling > ppGpp hydrolase (RSH1)
Spirodela polyrhiza, MapMan bin assignment (PLAZA 5.0)

Identifier: 27.13.3
Parent bin: Multi-process regulation > ppGpp (hyperphosphorylated guanylate) signalling

Genes assigned to this bin (1):
- Spipo0G0068200
